# 485364 targets

Organism: Arabidopsis lyrata
Source: PlantRegMap
Method: promoter motif matches that lie in conserved elements or pass the FunTFBS conservation filter

Targets with a functional binding site (FunTFBS) (17):
314605, 321088, 357068, 480296, 483504, 488440, 488886, 495065, 495680, 895008, 904586, 920637, 932827, 935582, 939900, 944364, 952183

Targets with a motif in a conserved element (99):
474651, 355629, 485085, 922996, 941090, 481074, 915005, 477206, 941243, 491448, 491404, 481776, 940645, 497212, 945679, 311675, 320706, 481885, 491858, 477458, 928372, 483760, 313480, 895929, 923008,
484096, 488358, 483853, 481922, 926035, 898848, 496445, 488711, 928396, 479490, 487401, 485955, 491885, 492432, 341028, 934970, 925695, 944017, 314800, 470341, 333073, 889727, 478024, 470418, 925560,
481073, 493918, 487402, 485991, 478478, 938313, 341711, 915004, 893696, 323917, 490831, 495621, 474887, 935388, 919118, 353479, 937867, 476582, 929394, 917996, 494025, 488746, 942741, 491495, 906228,
907188, 488750, 951518, 496648, 496998, 489173, 487299, 486519, 925760, 915153, 888235, 939208, 356183, 478475, 482971, 495398, 481593, 328182, 481880, 925447, 359089, 482403, 470878, 491406
